Solute transport > carrier-mediated transport > APC superfamily > AAAP family
Chenopodium quinoa, MapMan bin assignment (MapMan store resource 546)

Identifier: 24.2.3.4
Parent bin: Solute transport > carrier-mediated transport > APC superfamily
Child terms with annotated genes: Solute transport > carrier-mediated transport > APC superfamily > AAAP family > amino acid transporter (AAP) (17); Solute transport > carrier-mediated transport > APC superfamily > AAAP family > amino acid transporter (LHT) (19); Solute transport > carrier-mediated transport > APC superfamily > AAAP family > proline transporter (ProT) (5); Solute transport > carrier-mediated transport > APC superfamily > AAAP family > amino acid transporter (ANT) (2); Solute transport > carrier-mediated transport > APC superfamily > AAAP family > auxin transporter (AUX/LAX) (8); Solute transport > carrier-mediated transport > APC superfamily > AAAP family > gamma-aminobutyric acid transporter (GAT) (13); Solute transport > carrier-mediated transport > APC superfamily > AAAP family > solute transporter (AAAP) (35)

Solute transport > carrier-mediated transport > APC superfamily > AAAP family > amino acid transporter (AAP) (17):
aur62000530-ra, aur62030869-ra, aur62009230-ra, aur62043650-ra, aur62035768-ra, aur62040229-ra, aur62043651-ra, aur62034957-ra, aur62035636-ra, aur62017170-ra, aur62009231-ra, aur62040230-ra, aur62035199-ra, aur62004585-ra, aur62027026-ra, aur62042527-ra, aur62006877-ra

Solute transport > carrier-mediated transport > APC superfamily > AAAP family > amino acid transporter (LHT) (19):
- aur62000160-ra
- aur62002910-ra
- aur62002926-ra
- aur62009981-ra
- aur62009983-ra
- aur62012970-ra
- aur62013827-ra
- aur62025861-ra
- aur62025862-ra
- aur62025868-ra
- aur62029833-ra
- aur62029834-ra
- aur62029836-ra
- aur62029847-ra
- aur62033881-ra
- aur62035269-ra
- aur62035294-ra
- aur62039853-ra
- aur62040086-ra

Solute transport > carrier-mediated transport > APC superfamily > AAAP family > proline transporter (ProT) (5):
aur62001226-ra aur62001228-ra aur62012183-ra aur62022094-ra aur62022819-ra

Solute transport > carrier-mediated transport > APC superfamily > AAAP family > amino acid transporter (ANT) (2):
- aur62003741-ra
- aur62002054-ra

Solute transport > carrier-mediated transport > APC superfamily > AAAP family > auxin transporter (AUX/LAX) (8):
- aur62004715-ra
- aur62010068-ra
- aur62012229-ra
- aur62013060-ra
- aur62022861-ra
- aur62023630-ra
- aur62025800-ra
- aur62041352-ra

Solute transport > carrier-mediated transport > APC superfamily > AAAP family > gamma-aminobutyric acid transporter (GAT) (13):
aur62023952-ra, aur62031749-ra, aur62019815-ra, aur62044120-ra, aur62010815-ra, aur62038286-ra, aur62023953-ra, aur62038285-ra, aur62044297-ra, aur62038287-ra, aur62023955-ra, aur62044296-ra, aur62031750-ra

Solute transport > carrier-mediated transport > APC superfamily > AAAP family > solute transporter (AAAP) (35):
aur62001372-ra, aur62009454-ra, aur62009457-ra, aur62011471-ra, aur62011899-ra, aur62012331-ra, aur62012332-ra, aur62014264-ra, aur62016584-ra, aur62018121-ra, aur62018347-ra, aur62018479-ra, aur62022973-ra, aur62022974-ra, aur62023136-ra, aur62023139-ra, aur62024740-ra, aur62024742-ra, aur62025588-ra, aur62027047-ra, aur62027056-ra, aur62027058-ra, aur62030319-ra, aur62030890-ra, aur62030899-ra,
aur62030901-ra, aur62034409-ra, aur62034410-ra, aur62034453-ra, aur62034988-ra, aur62038484-ra, aur62039351-ra, aur62039805-ra, aur62039807-ra, aur62043040-ra
